Organism: Anaerococcus vaginalis ATCC 51170. Proteins placed by automatic annotation (unreviewed entries).

Member: fructose-bisphosphatase (EC 3.1.3.11). Genes: fbp (HMPREF0078_0174, C7HSC5)
  beta-D-fructose 1,6-bisphosphate + H2O = beta-D-fructose 6-phosphate + phosphate [RHEA:11064]
Member: glucose-6-phosphate isomerase (EC 5.3.1.9). Genes: pgi (HMPREF0078_1470, C7HW72)
  alpha-D-glucose 6-phosphate = beta-D-fructose 6-phosphate [RHEA:11816]
Member: triose-phosphate isomerase (EC 5.3.1.1). Genes: tpiA (HMPREF0078_0845, C7HU94)
  D-glyceraldehyde 3-phosphate = dihydroxyacetone phosphate [RHEA:18585]
Member: L-serine ammonia-lyase (EC 4.3.1.17). Genes: sdaAB (HMPREF0078_0941, C7HUJ0), sdaAB (HMPREF0078_1660, C7HWK9)
  L-serine = pyruvate + NH4(+) [RHEA:19169]

Pathway: gluconeogenesis (carbohydrate biosynthesis) in Anaerococcus vaginalis ATCC 51170.
